Organism: Oryza nivara
Source: OnivaraCyc enzyme list, placed on PMN pathways by enzyme name (computationally predicted pathway/genome database)

Reactions in order:
1. (R)-lactate + H+ => methylglyoxal + H2O (EC 4.2.1.130)
   enzyme: glyoxalase, encoded by ONIVA06G20510, ONIVA11G18210, ONIVA10G13510, ONIVA01G09510, ONIVA01G09520

Genes (5): ONIVA06G20510, ONIVA11G18210, ONIVA10G13510, ONIVA01G09510, ONIVA01G09520

This is the pathway methylglyoxal degradation IX

Identifier: PWY-8458
Pathway class: Methylglyoxal Detoxification
Linked pathways: methylglyoxal -> L-threonine degradation III (to methylglyoxal)
Evidence in the reference record: experimental
